Peroxisome - Ovis canadensis (bighorn sheep)
KEGG pathway ocan04146
Organism: Ovis canadensis (bighorn sheep) (Eukaryotes > Animals > Mammals > Artiodactyla)
Genes are placed on KEGG's reference pathway by orthology. The organism may not use every step.
Only part of this genome's gene assignments is listed here.
Class: Cellular Processes > Transport and catabolism

[Interactions and regulation (reference wiring, genes placed by orthology)]
- PEX1 is linked to PEX6 (relation type not given).
- PEX6 is linked to PEX26 (relation type not given).
- PEX7 is linked to PEX5L/PEX5 (relation type not given).
- PEX5L/PEX5 is linked to PEX14 (relation type not given).

[Genes]
- IDH2 (138423903): isocitrate dehydrogenase [K00031; EC 1.1.1.42]
- IDH1 (138434163): isocitrate dehydrogenase [K00031; EC 1.1.1.42]
- XDH (138435602): xanthine dehydrogenase/oxidase [K00106; EC 1.17.1.4, 1.17.3.2]
- ACOX1 (138414523): acyl-CoA oxidase [K00232; EC 1.3.3.6]
- ACOX3 (138442210): acyl-CoA oxidase [K00232; EC 1.3.3.6]
- DDO (138444742): D-aspartate oxidase [K00272; EC 1.4.3.1]
- DAO (138422776): D-amino-acid oxidase [K00273; EC 1.4.3.3]
- PIPOX (138447296): sarcosine oxidase / L-pipecolate oxidase [K00306; EC 1.5.3.1, 1.5.3.7]
- PHYH (138417415): phytanoyl-CoA hydroxylase [K00477; EC 1.14.11.18]
- CRAT (138436534): carnitine O-acetyltransferase [K00624; EC 2.3.1.7]
- GNPAT (138430412): glyceronephosphate O-acyltransferase [K00649; EC 2.3.1.42]
- 138433264: bile acid-CoA:amino acid N-acyltransferase [K00659; EC 2.3.1.65, 3.1.2.27, 3.1.2.2]
- AGPS (138433830): alkyldihydroxyacetonephosphate synthase [K00803; EC 2.5.1.26]
- AGXT (138445791): alanine-glyoxylate transaminase / serine-glyoxylate transaminase / serine-pyruvate transaminase [K00830; EC 2.6.1.44, 2.6.1.45, 2.6.1.51]
- MVK (138422522): mevalonate kinase [K00869; EC 2.7.1.36]
- MLYCD (138418378): malonyl-CoA decarboxylase [K01578; EC 4.1.1.9]
- HMGCLL1 (138425780): hydroxymethylglutaryl-CoA lyase [K01640; EC 4.1.3.4]
- HMGCL (138434380): hydroxymethylglutaryl-CoA lyase [K01640; EC 4.1.3.4]
- AMACR (138421628): alpha-methylacyl-CoA racemase [K01796; EC 5.1.99.4]
- ACSL5 (138427556): long-chain-fatty-acid---CoA ligase [K01897; EC 6.2.1.3]
- ACSL1 (138430894): long-chain-fatty-acid---CoA ligase [K01897; EC 6.2.1.3]
- ACSL3 (138432922): long-chain-fatty-acid---CoA ligase [K01897; EC 6.2.1.3]
- ACSL6 (138441081): long-chain-fatty-acid---CoA ligase [K01897; EC 6.2.1.3]
- ACSL4 (138930547): long-chain-fatty-acid---CoA ligase [K01897; EC 6.2.1.3]
- NUDT13 (138430144): NAD+ diphosphatase [K03426; EC 3.6.1.22]
- NUDT12 (138440548): NAD+ diphosphatase [K03426; EC 3.6.1.22]
- CAT (138420972): catalase [K03781; EC 1.11.1.6]
- SOD2 (138445047): superoxide dismutase, Fe-Mn family [K04564; EC 1.15.1.1]
- SOD1 (138418312): superoxide dismutase, Cu-Zn family [K04565; EC 1.15.1.1]
- ABCD2 (138437385): ATP-binding cassette, subfamily D (ALD), member 2 [K05676; EC 7.6.2.4]
- ABCD3 (138444791): ATP-binding cassette, subfamily D (ALD), member 3 [K05677; EC 7.6.2.4]
- ABCD4 (138443192): ATP-binding cassette, subfamily D (ALD), member 4 [K05678; EC 7.6.2.8]
- PEX2 (138446218): peroxin-2 [K06664; EC 2.3.2.27, 2.3.2.36]
- ACAA1 (138424485): acetyl-CoA acyltransferase 1 [K07513; EC 2.3.1.16]
- EHHADH (138422958): enoyl-CoA hydratase / 3-hydroxyacyl-CoA dehydrogenase / 3,2-trans-enoyl-CoA isomerase [K07514; EC 4.2.1.17, 1.1.1.35, 5.3.3.8]
- PECR (138432864): peroxisomal trans-2-enoyl-CoA reductase [K07753; EC 1.3.1.38]
- EPHX2 (138433373): soluble epoxide hydrolase / lipid-phosphate phosphatase [K08726; EC 3.3.2.10, 3.1.3.76]
- SLC27A2 (138443696): solute carrier family 27 (fatty acid transporter), member 2 [K08746; EC 6.2.1.-, 6.2.1.3]
- SCP2 (138441245): sterol carrier protein 2 [K08764; EC 2.3.1.176]
- ACOX2 (138424152): 3alpha,7alpha,12alpha-trihydroxy-5beta-cholestanoyl-CoA 24-hydroxylase [K10214; EC 1.17.99.3]
- 138443370: dehydrogenase/reductase SDR family member 4 [K11147; EC 1.1.-.-]
- HAO1 (138417556): (S)-2-hydroxy-acid oxidase [K11517; EC 1.1.3.15]
- HAO2 (138446846): (S)-2-hydroxy-acid oxidase [K11517; EC 1.1.3.15]
- HACL1 (138428133): 2-hydroxyacyl-CoA lyase [K12261; EC 4.1.2.63]
- NOS2 (138414881): nitric-oxide synthase, inducible [K13241; EC 1.14.13.39]
- PMVK (138415323): phosphomevalonate kinase [K13273; EC 2.7.4.2]
- GSTK1 (138439587): glutathione S-transferase kappa 1 [K13299; EC 2.5.1.18]
- PEX16 (138421357): peroxin-16 [K13335]
- PEX3 (138444914): peroxin-3 [K13336]
- PEX19 (138416461): peroxin-19 [K13337]
- PEX1 (138439113): peroxin-1 [K13338; EC 3.6.4.-]
- PEX6 (138425975): peroxin-6 [K13339; EC 3.6.4.-]
- PEX26 (138436088): peroxin-26 [K13340]
- PEX7 (138444884): peroxin-7 [K13341]
- PEX5L (138423502): peroxin-5 [K13342]
- PEX5 (138435984): peroxin-5 [K13342]
- PEX14 (138416065): peroxin-14 [K13343]
- PEX12 (138447221): peroxin-12 [K13345]
- MPV17L2 (138440101): protein Mpv17 [K13348]
- MPV17L (138429073): Mpv17-like protein [K13349]
- PXMP4 (138417660): peroxisomal membrane protein 4 [K13350]
- PEX11B (138447261): peroxin-11B [K13352]
- SLC25A17 (138437940): solute carrier family 25 (peroxisomal adenine nucleotide transporter), member 17 [K13354]
- NUDT7 (138418368): peroxisomal coenzyme A diphosphatase NUDT7 [K17879; EC 3.6.1.77]
